A KEGG organism pathway
Organism: Aminirod propionatiphilus (Prokaryotes > Bacteria > Synergistota > Aminirod)
Derived from the reference map by orthology, which does not show that the pathway is active here.

Reaction sequence 1:
(1) Acetyl-[acyl-carrier protein] + Malonyl-[acyl-carrier protein] => Acetoacetyl-[acp]. Acetyl-[acyl-carrier protein] + Malonyl-[acyl-carrier protein] <=> Acetoacetyl-[acp] + CO2 + Acyl-carrier protein (R04355, EC 2.3.1.179). Catalysed by 3-oxoacyl-[acyl-carrier-protein] synthase II: fabF (KIH16_06120).
(2) Acetoacetyl-[acp] <=> (3R)-3-Hydroxybutanoyl-[acyl-carrier protein]. (3R)-3-Hydroxybutanoyl-[acyl-carrier protein] + NADP+ <=> Acetoacetyl-[acp] + NADPH + H+ (R04533, EC 1.1.1.100). Catalysed by 3-oxoacyl-[acyl-carrier protein] reductase: fabG (KIH16_06110).
(3) (3R)-3-Hydroxybutanoyl-[acyl-carrier protein] <=> But-2-enoyl-[acyl-carrier protein]. (3R)-3-Hydroxybutanoyl-[acyl-carrier protein] <=> But-2-enoyl-[acyl-carrier protein] + H2O (R04428, EC 4.2.1.59). Catalysed by 3-hydroxyacyl-[acyl-carrier-protein] dehydratase: fabZ (KIH16_09520).
(4) But-2-enoyl-[acyl-carrier protein] <=> Butyryl-[acp]. Butyryl-[acp] + NAD+ <=> But-2-enoyl-[acyl-carrier protein] + NADH + H+ (R04429, EC 1.3.1.9). Catalysed by enoyl-[acyl-carrier protein] reductase II: fabK (KIH16_06100).
(5) Butyryl-[acp] + Malonyl-[acyl-carrier protein] => 3-Oxohexanoyl-[acp]. Butyryl-[acp] + Malonyl-[acyl-carrier protein] <=> 3-Oxohexanoyl-[acp] + CO2 + Acyl-carrier protein (R04952, EC 2.3.1.179). Catalysed by 3-oxoacyl-[acyl-carrier-protein] synthase II: fabF.
(6) 3-Oxohexanoyl-[acp] <=> (3R)-3-Hydroxyhexanoyl-[acyl-carrier protein]. (3R)-3-Hydroxyhexanoyl-[acyl-carrier protein] + NADP+ <=> 3-Oxohexanoyl-[acp] + NADPH + H+ (R04953, EC 1.1.1.100). Catalysed by 3-oxoacyl-[acyl-carrier protein] reductase: fabG.
(7) (3R)-3-Hydroxyhexanoyl-[acyl-carrier protein] <=> trans-Hex-2-enoyl-[acp]. (3R)-3-Hydroxyhexanoyl-[acyl-carrier protein] <=> trans-Hex-2-enoyl-[acp] + H2O (R04954, EC 4.2.1.59). Catalysed by 3-hydroxyacyl-[acyl-carrier-protein] dehydratase: fabZ.
(8) trans-Hex-2-enoyl-[acp] <=> Hexanoyl-[acp]. Hexanoyl-[acp] + NAD+ <=> trans-Hex-2-enoyl-[acp] + NADH + H+ (R04955, EC 1.3.1.9). Catalysed by enoyl-[acyl-carrier protein] reductase II: fabK.
(9) Hexanoyl-[acp] + Malonyl-[acyl-carrier protein] => 3-Oxooctanoyl-[acp]. Hexanoyl-[acp] + Malonyl-[acyl-carrier protein] <=> 3-Oxooctanoyl-[acp] + CO2 + Acyl-carrier protein (R04957, EC 2.3.1.179). Catalysed by 3-oxoacyl-[acyl-carrier-protein] synthase II: fabF.
(10) 3-Oxooctanoyl-[acp] <=> (3R)-3-Hydroxyoctanoyl-[acyl-carrier protein]. (3R)-3-Hydroxyoctanoyl-[acyl-carrier protein] + NADP+ <=> 3-Oxooctanoyl-[acp] + NADPH + H+ (R04536, EC 1.1.1.100). Catalysed by 3-oxoacyl-[acyl-carrier protein] reductase: fabG.
(11) (3R)-3-Hydroxyoctanoyl-[acyl-carrier protein] <=> trans-Oct-2-enoyl-[acp]. (3R)-3-Hydroxyoctanoyl-[acyl-carrier protein] <=> trans-Oct-2-enoyl-[acp] + H2O (R04537, EC 4.2.1.59). Catalysed by 3-hydroxyacyl-[acyl-carrier-protein] dehydratase: fabZ.
(12) trans-Oct-2-enoyl-[acp] <=> Octanoyl-[acp]. Octanoyl-[acp] + NAD+ <=> trans-Oct-2-enoyl-[acp] + NADH + H+ (R04958, EC 1.3.1.9). Catalysed by enoyl-[acyl-carrier protein] reductase II: fabK.
(13) Octanoyl-[acp] + Malonyl-[acyl-carrier protein] => 3-Oxodecanoyl-[acp]. Octanoyl-[acp] + Malonyl-[acyl-carrier protein] <=> 3-Oxodecanoyl-[acp] + CO2 + Acyl-carrier protein (R04960, EC 2.3.1.179). Catalysed by 3-oxoacyl-[acyl-carrier-protein] synthase II: fabF.
(14) 3-Oxodecanoyl-[acp] <=> (3R)-3-Hydroxydecanoyl-[acyl-carrier protein]. (3R)-3-Hydroxydecanoyl-[acyl-carrier protein] + NADP+ <=> 3-Oxodecanoyl-[acp] + NADPH (R04534, EC 1.1.1.100). Catalysed by 3-oxoacyl-[acyl-carrier protein] reductase: fabG.
(15) (3R)-3-Hydroxydecanoyl-[acyl-carrier protein] <=> trans-Dec-2-enoyl-[acp]. (3R)-3-Hydroxydecanoyl-[acyl-carrier protein] <=> trans-Dec-2-enoyl-[acp] + H2O (R04535, EC 4.2.1.59). Catalysed by 3-hydroxyacyl-[acyl-carrier-protein] dehydratase: fabZ.
(16) trans-Dec-2-enoyl-[acp] <=> Decanoyl-[acp]. Decanoyl-[acp] + NAD+ <=> trans-Dec-2-enoyl-[acp] + NADH + H+ (R04961, EC 1.3.1.9). Catalysed by enoyl-[acyl-carrier protein] reductase II: fabK.
(17) Decanoyl-[acp] + Malonyl-[acyl-carrier protein] => 3-Oxododecanoyl-[acp]. Decanoyl-[acp] + Malonyl-[acyl-carrier protein] <=> 3-Oxododecanoyl-[acp] + CO2 + Acyl-carrier protein (R04963, EC 2.3.1.179). Catalysed by 3-oxoacyl-[acyl-carrier-protein] synthase II: fabF.
(18) 3-Oxododecanoyl-[acp] <=> (3R)-3-Hydroxydodecanoyl-[acyl-carrier protein]. (3R)-3-Hydroxydodecanoyl-[acyl-carrier protein] + NADP+ <=> 3-Oxododecanoyl-[acp] + NADPH + H+ (R04964, EC 1.1.1.100). Catalysed by 3-oxoacyl-[acyl-carrier protein] reductase: fabG.
(19) (3R)-3-Hydroxydodecanoyl-[acyl-carrier protein] <=> trans-Dodec-2-enoyl-[acp]. (3R)-3-Hydroxydodecanoyl-[acyl-carrier protein] <=> trans-Dodec-2-enoyl-[acp] + H2O (R04965, EC 4.2.1.59). Catalysed by 3-hydroxyacyl-[acyl-carrier-protein] dehydratase: fabZ.
(20) trans-Dodec-2-enoyl-[acp] <=> Dodecanoyl-[acyl-carrier protein]. Dodecanoyl-[acyl-carrier protein] + NAD+ <=> trans-Dodec-2-enoyl-[acp] + NADH + H+ (R04724, EC 1.3.1.9). Catalysed by enoyl-[acyl-carrier protein] reductase II: fabK.
(21) Dodecanoyl-[acyl-carrier protein] + Malonyl-[acyl-carrier protein] => 3-Oxotetradecanoyl-[acp]. Dodecanoyl-[acyl-carrier protein] + Malonyl-[acyl-carrier protein] <=> 3-Oxotetradecanoyl-[acp] + CO2 + Acyl-carrier protein (R04726, EC 2.3.1.179). Catalysed by 3-oxoacyl-[acyl-carrier-protein] synthase II: fabF.
(22) 3-Oxotetradecanoyl-[acp] <=> (3R)-3-Hydroxytetradecanoyl-[acyl-carrier protein]. (3R)-3-Hydroxytetradecanoyl-[acyl-carrier protein] + NADP+ <=> 3-Oxotetradecanoyl-[acp] + NADPH + H+ (R04566, EC 1.1.1.100). Catalysed by 3-oxoacyl-[acyl-carrier protein] reductase: fabG.
(23) (3R)-3-Hydroxytetradecanoyl-[acyl-carrier protein] <=> trans-Tetradec-2-enoyl-[acp]. (3R)-3-Hydroxytetradecanoyl-[acyl-carrier protein] <=> trans-Tetradec-2-enoyl-[acp] + H2O (R04568, EC 4.2.1.59). Catalysed by 3-hydroxyacyl-[acyl-carrier-protein] dehydratase: fabZ.
(24) trans-Tetradec-2-enoyl-[acp] <=> Tetradecanoyl-[acp]. Tetradecanoyl-[acp] + NAD+ <=> trans-Tetradec-2-enoyl-[acp] + NADH + H+ (R04966, EC 1.3.1.9). Catalysed by enoyl-[acyl-carrier protein] reductase II: fabK.
(25) Tetradecanoyl-[acp] + Malonyl-[acyl-carrier protein] => 3-Oxohexadecanoyl-[acp]. Tetradecanoyl-[acp] + Malonyl-[acyl-carrier protein] <=> 3-Oxohexadecanoyl-[acp] + CO2 + Acyl-carrier protein (R04968, EC 2.3.1.179). Catalysed by 3-oxoacyl-[acyl-carrier-protein] synthase II: fabF.
(26) 3-Oxohexadecanoyl-[acp] <=> (3R)-3-Hydroxypalmitoyl-[acyl-carrier protein]. (3R)-3-Hydroxypalmitoyl-[acyl-carrier protein] + NADP+ <=> 3-Oxohexadecanoyl-[acp] + NADPH + H+ (R04543, EC 1.1.1.100). Catalysed by 3-oxoacyl-[acyl-carrier protein] reductase: fabG.
(27) (3R)-3-Hydroxypalmitoyl-[acyl-carrier protein] <=> trans-Hexadec-2-enoyl-[acp]. (3R)-3-Hydroxypalmitoyl-[acyl-carrier protein] <=> trans-Hexadec-2-enoyl-[acp] + H2O (R04544, EC 4.2.1.59). Catalysed by 3-hydroxyacyl-[acyl-carrier-protein] dehydratase: fabZ.
(28) trans-Hexadec-2-enoyl-[acp] <=> Hexadecanoyl-[acp]. Hexadecanoyl-[acp] + NAD+ <=> trans-Hexadec-2-enoyl-[acp] + NADH + H+ (R04969, EC 1.3.1.9). Catalysed by enoyl-[acyl-carrier protein] reductase II: fabK.

Reaction sequence 2 (genes listed for only part of it):
(1) Acetyl-CoA <=> Malonyl-CoA. Reaction R00742. No gene is listed for this step.
(2) Malonyl-CoA => Malonyl-[acyl-carrier protein]. Malonyl-CoA + Acyl-carrier protein <=> CoA + Malonyl-[acyl-carrier protein] (R01626, EC 2.3.1.39). Catalysed by [acyl-carrier-protein] S-malonyltransferase: fabD (KIH16_06105).
(3) From the substrate of step 1: Acetyl-CoA => Acetyl-[acyl-carrier protein]. Reaction R01624. No gene is listed for this step.
(4) Acetyl-[acyl-carrier protein] + Malonyl-[acyl-carrier protein] => Acetoacetyl-[acp]. Reaction R04355 (fabF), as in step 1 of reaction sequence 1.
- Alternative to steps 3-4: Acetyl-CoA + Malonyl-[acyl-carrier protein] => Acetoacetyl-[acp]. Acetyl-CoA + Malonyl-[acyl-carrier protein] <=> Acetoacetyl-[acp] + CoA + CO2 (R10707, EC 2.3.1.180). Catalysed by 3-oxoacyl-[acyl-carrier-protein] synthase III: KIH16_06095, KIH16_11965.

Further reactions:
- Hexadecanoic acid => Palmitoyl-CoA. ATP + Hexadecanoic acid + CoA <=> AMP + Palmitoyl-CoA + Diphosphate (R01280, EC 6.2.1.3). Catalysed by long-chain-fatty-acid---CoA ligase: KIH16_13985.
- Acyl-[acyl-carrier protein] + Malonyl-[acyl-carrier protein] => 3-Oxoacyl-[acyl-carrier protein]. Acyl-[acyl-carrier protein] + Malonyl-[acyl-carrier protein] <=> 3-Oxoacyl-[acyl-carrier protein] + CO2 + Acyl-carrier protein (R02768, EC 2.3.1.179). Catalysed by 3-oxoacyl-[acyl-carrier-protein] synthase II: fabF.
- 3-Oxoacyl-[acyl-carrier protein] <=> (3R)-3-Hydroxyacyl-[acyl-carrier protein]. (3R)-3-Hydroxyacyl-[acyl-carrier protein] + NADP+ <=> 3-Oxoacyl-[acyl-carrier protein] + NADPH + H+ (R02767, EC 1.1.1.100). Catalysed by 3-oxoacyl-[acyl-carrier protein] reductase: fabG.
- (3R)-3-Hydroxyacyl-[acyl-carrier protein] <=> trans-2,3-Dehydroacyl-[acyl-carrier protein]. (3R)-3-Hydroxyacyl-[acyl-carrier protein] <=> trans-2,3-Dehydroacyl-[acyl-carrier protein] + H2O (R10208, EC 4.2.1.59). Catalysed by 3-hydroxyacyl-[acyl-carrier-protein] dehydratase: fabZ.
- trans-2,3-Dehydroacyl-[acyl-carrier protein] <=> Acyl-[acyl-carrier protein]. Acyl-[acyl-carrier protein] + NAD+ <=> trans-2,3-Dehydroacyl-[acyl-carrier protein] + NADH + H+ (R01403, EC 1.3.1.9). Catalysed by enoyl-[acyl-carrier protein] reductase II: fabK.
- Hexadecanoyl-[acp] + Malonyl-[acyl-carrier protein] => 3-Oxostearoyl-[acp]. Hexadecanoyl-[acp] + Malonyl-[acyl-carrier protein] <=> 3-Oxostearoyl-[acp] + Acyl-carrier protein + CO2 (R07762, EC 2.3.1.179). Catalysed by 3-oxoacyl-[acyl-carrier-protein] synthase II: fabF.
- 3-Oxostearoyl-[acp] <=> (3R)-3-Hydroxyoctadecanoyl-[acyl-carrier protein]. 3-Oxostearoyl-[acp] + NADPH + H+ <=> (3R)-3-Hydroxyoctadecanoyl-[acyl-carrier protein] + NADP+ (R07763, EC 1.1.1.100). Catalysed by 3-oxoacyl-[acyl-carrier protein] reductase: fabG.
- (3R)-3-Hydroxyoctadecanoyl-[acyl-carrier protein] <=> (2E)-Octadecenoyl-[acp]. (3R)-3-Hydroxyoctadecanoyl-[acyl-carrier protein] <=> (2E)-Octadecenoyl-[acp] + H2O (R07764, EC 2.3.1.-, 4.2.1.-). Catalysed by 3-hydroxyacyl-[acyl-carrier-protein] dehydratase: fabZ.
- (2E)-Octadecenoyl-[acp] <=> Octadecanoyl-[acyl-carrier protein]. (2E)-Octadecenoyl-[acp] + NADH + H+ <=> Octadecanoyl-[acyl-carrier protein] + NAD+ (R07765, EC 1.3.1.9). Catalysed by enoyl-[acyl-carrier protein] reductase II: fabK.
- Long-chain fatty acid => Long-chain acyl-CoA. ATP + Long-chain fatty acid + CoA <=> AMP + Diphosphate + Long-chain acyl-CoA (R00390, EC 6.2.1.3). Catalysed by long-chain-fatty-acid---CoA ligase: KIH16_13985.

Other genes on the map:
- acpP (KIH16_06115): (GenBank) acyl carrier protein [K02078]

This pathway is Fatty acid biosynthesis - Aminirod propionatiphilus.
KEGG pathway aprp00061
Class: Metabolism > Lipid metabolism

Modules complete in this genome:
- beta-Oxidation, acyl-CoA synthesis (M00086)
- Fatty acid biosynthesis, elongation (M00083)
